Pathway: Motor proteins - Linepithema humile (Argentine ant)
KEGG pathway lhu04814
Organism: Linepithema humile (Argentine ant) (Eukaryotes > Animals > Insects > Hymenoptera)
Genes are placed on KEGG's reference pathway by orthology. The organism may not use every step.
Class: Cellular Processes > Cell motility

[Genes]
  Dhc64C (105676072): dynein heavy chain, cytoplasmic isoform X5 [K10413]
  sw (105668774): cytoplasmic dynein 1 intermediate chain isoform X1 [K10415]
  Dlic (105677911): cytoplasmic dynein 1 light intermediate chain 1 isoform X1 [K10416]
  105676054: cytoplasmic dynein 2 light intermediate chain 1 [K10417]
  105680161: dynein light chain 1, cytoplasmic [K10418]
  robl (105672281): dynein light chain roadblock-type 2 [K10419]
  Dlc90F (105674356): dynein light chain Tctex-type [K10420]
  Dhc98D (105671582): dynein axonemal heavy chain 10 [K10408]
  kl-2 (105672595): dynein axonemal heavy chain 2 [K10408]
  kl-3 (105672615): dynein axonemal heavy chain 8 [K10408]
  Dhc93AB (105675433): dynein beta chain, ciliary [K10408]
  Dhc1 (105676020): dynein axonemal heavy chain 5 [K10408]
  Dhc36C (105676831): dynein axonemal heavy chain 7 [K10408]
  Dnah3 (105676990): dynein axonemal heavy chain 3 [K10408]
  105677869: dynein axonemal heavy chain 7-like [K10408]
  105678783: dynein axonemal heavy chain 7-like [K10408]
  105669106: dynein intermediate chain 2, ciliary [K10409]
  Dnai2 (105677517): dynein intermediate chain 3, ciliary [K11143]
  136998810: dynein intermediate chain 3, ciliary-like isoform X1 [K11143]
  105668718: dynein axonemal intermediate chain 3-like isoform X1 [K24722]
  105672680: dynein axonemal intermediate chain 3-like [K24722]
  105669036: dynein axonemal intermediate chain 4-like [K24723]
  Dnali1 (105674605): putative inner dynein arm light chain, axonemal [K10410]
  105670145: dynein axonemal light chain 1-like [K10411]
  105674507: dynein axonemal light chain 1-like [K10411]
  105667415: dynein axonemal light chain 4 [K10412]
  DCTN1-p150 (105672432): dynactin subunit 1 isoform X1 [K04648]
  DCTN2-p50 (105678476): dynactin subunit 2 [K10424]
  DCTN3-p24 (105670457): dynactin subunit 3 [K10425]
  DCTN4-p62 (105671957): dynactin subunit 4 [K10426]
  DCTN5-p25 (105673614): dynactin subunit 5 isoform X2 [K10427]
  DCTN6-p27 (105679003): dynactin subunit 6 [K10428]
  Arp1 (105674725): actin-related protein 1 [K16575]
  Arp10 (105678618): actin-related protein 10 [K16576]
  cpa (105679476): F-actin-capping protein subunit alpha [K10364]
  cpb (105673105): F-actin-capping protein subunit beta isoform X2 [K10365]
  105670169: bicaudal D-related protein homolog [K16756]
  hook (105679124): protein Hook homolog 3 [K16536]
  105670363: tubulin alpha-1 chain [K07374]
  105672180: tubulin alpha-1 chain [K07374]
  105672440: tubulin alpha chain-like isoform X2 [K07374]
  105672974: tubulin alpha chain, testis-specific-like [K07374]
  105674411: tubulin alpha-1 chain [K07374]
  105675673: tubulin alpha-2/alpha-4 chain-like [K07374]
  105679495: tubulin alpha-1 chain-like isoform X1 [K07374]
  105669229: tubulin beta-1 chain [K07375]
  105669253: tubulin beta-3 chain isoform X1 [K07375]
  105669892: tubulin beta chain-like [K07375]
  105671387: tubulin beta-1 chain-like [K07375]
  105673616: tubulin gamma-2 chain [K10389]
  105672717: tubulin delta chain-like [K10390]
  105670826: tubulin epsilon chain-like isoform X1 [K10391]
  Khc (105672403): kinesin heavy chain isoform X1 [K10396; EC 5.6.1.3]
  Klc (105667762): kinesin light chain isoform X2 [K10407]
  Klp64D (105668867): kinesin-like protein KIF3A isoform X2 [K10394]
  Klp68D (105675859): kinesin-like protein KIF3B [K20196]
  Kap3 (105676604): kinesin-associated protein 3 isoform X1 [K25388]
  105667767: osmotic avoidance abnormal protein 3-like isoform X2 [K20198]
  unc-104 (105673707): kinesin-like protein unc-104 isoform X1 [K10392]
  Khc-73 (105675695): kinesin-like protein KIF13A isoform X1 [K17914]
  105679209: protein PRRC2C-like isoform X1 [K17914]
  neb (105675917): kinesin-like protein KIF14 isoform X1 [K17915]
  105670741: uncharacterized protein [K17916]
  Klp98A (105679731): kinesin-like protein Klp98A isoform X1 [K17916]
  Klp3A (105672982): chromosome-associated kinesin KIF4 [K10395]
  Klp31E (105667326): kinesin-like protein KIF21A isoform X1 [K24185]
  105676417: kinesin-like protein Klp61F [K10398]
  105677706: kinesin-like protein Klp61F [K10398]
  136996840: kinesin-like protein KIF20B [K10402]
  136998674: kinesin-like protein KIF20A [K10402]
  pav (105672993): kinesin-like protein KIF23 [K17387]
  105669075: centromere-associated protein E-like isoform X2 [K11498]
  105674848: uncharacterized protein isoform X1 [K11498]
  Klp67A (105673551): kinesin-like protein KIF18A [K10401]
  Kif19A (105671184): kinesin-like protein KIF19 [K26157]
  105668373: kinesin-like protein KIF26A isoform X1 [K10404]
  105679916: kinesin-like protein KIF12 isoform X1 [K10399]
  Klp10A (105679811): uncharacterized protein isoform X2 [K10393]
  105671477: protein claret segregational [K10405; EC 5.6.1.4]
  105668910: unconventional myosin-XIX-like isoform X1 [K10356]
  Myo31DF (105674535): unconventional myosin ID [K10356]
  105679047: unconventional myosin-Ie-like [K10356]
  Myo61F (105679915): unconventional myosin IC isoform X1 [K10356]
  105672955: myosin-IIIb-like isoform X1 [K08834; EC 2.7.11.1]
  ninaC (105675979): neither inactivation nor afterpotential protein C [K08834; EC 2.7.11.1]
  didum (105679451): unconventional myosin-Va isoform X2 [K10357]
  jar (105674870): myosin heavy chain 95F isoform X1 [K10358]
  ck (105674576): myosin-VIIa isoform X1 [K10359]
  105678226: unconventional myosin-IXb-like isoform X1 [K10360]
  Myo10A (105673772): unconventional myosin-XV isoform X1 [K10361]
  105668858: unconventional myosin-XVIIIa isoform X1 [K10362]
  Mhc (105673098): myosin heavy chain, muscle isoform X1 [K17751]
  zip (105676387): myosin heavy chain, non-muscle isoform X2 [K10352]
  Mlc-c (105672693): myosin-2 essential light chain isoform X2 [K12751]
  sqh (105672816): myosin regulatory light chain sqh [K12757]
  Arp1 (105667510): actin-5C [K05692]
  105672770: actin, clone 403 [K05692]
  105677667: actin, muscle [K05692]
  105677668: actin-5, muscle-specific [K05692]
  105677670: actin-5, muscle-specific [K05692]
  TpnT (105670289): troponin T, skeletal muscle isoform X3 [K12046]
  Tm2 (105667523): tropomyosin-1 [K10373]
  Tm1 (105675101): uncharacterized protein Tm1 isoform X1 [K10373]
  105678248: tropomyosin-2 [K10374]
